Organism: Microsporum canis CBS 113480. Proteins placed by automatic annotation (unreviewed entries).

Sub-pathway: (S)-allantoin from urate
Step 1 of 3: factor independent urate hydroxylase (EC 1.7.3.3). Genes: MCYG_00197 (C5FBX5)
  urate + O2 + H2O = 5-hydroxyisourate + H2O2 [RHEA:21368]

Pathway: urate degradation (purine metabolism) in Microsporum canis CBS 113480.
